# O-Antigen nucleotide sugar biosynthesis - Pandoraea norimbergensis
KEGG pathway pnr00541
Organism: Pandoraea norimbergensis (Prokaryotes > Bacteria > Betaproteobacteria > Pandoraea)
Genes are placed on KEGG's reference pathway by orthology. The organism may not use every step.
Class: Metabolism > Glycan biosynthesis and metabolism

dTDP-L-Rha biosynthesis, Glc-1P => dTDP-L-Rha (module M00793, complete in this genome):
1) D-Glucose 1-phosphate => dTDP-glucose. dTTP + D-Glucose 1-phosphate <=> Diphosphate + dTDP-glucose (R02328, EC 2.7.7.24). Catalysed by glucose-1-phosphate thymidylyltransferase: AT302_02295.
2) dTDP-glucose => dTDP-4-oxo-6-deoxy-D-glucose. dTDP-glucose <=> dTDP-4-oxo-6-deoxy-D-glucose + H2O (R06513, EC 4.2.1.46). Catalysed by dTDP-glucose 4,6-dehydratase: AT302_02300.
3) dTDP-4-oxo-6-deoxy-D-glucose <=> dTDP-4-dehydro-beta-L-rhamnose (R06514, EC 5.1.3.13). Catalysed by dTDP-4-dehydrorhamnose 3,5-epimerase: AT302_02290, AT302_07055.
4) dTDP-4-dehydro-beta-L-rhamnose => dTDP-L-rhamnose. dTDP-L-rhamnose + NADP+ <=> dTDP-4-dehydro-beta-L-rhamnose + NADPH + H+ (R02777, EC 1.1.1.133). Catalysed by dTDP-4-dehydrorhamnose reductase: AT302_23545.

GDP-L-Fuc biosynthesis, GDP-Man => GDP-L-Fuc (module M01016, complete in this genome):
1) GDP-mannose => GDP-4-dehydro-6-deoxy-D-mannose. GDP-mannose <=> GDP-4-dehydro-6-deoxy-D-mannose + H2O (R00888, EC 4.2.1.47). Catalysed by GDPmannose 4,6-dehydratase: AT302_07070.
2) GDP-4-dehydro-6-deoxy-D-mannose => GDP-L-fucose. GDP-L-fucose + NADP+ <=> GDP-4-dehydro-6-deoxy-D-mannose + NADPH + H+ (R05692, EC 1.1.1.271). Catalysed by GDP-L-fucose synthase: AT302_07075.

CDP-Abe biosynthesis, Glc-1P => CDP-Abe (module M01030, partly present):
1) D-Glucose 1-phosphate <=> CDP-glucose. CTP + D-Glucose 1-phosphate <=> Diphosphate + CDP-glucose (R00956, EC 2.7.7.33). Catalysed by glucose-1-phosphate cytidylyltransferase: AT302_07065.
2) CDP-glucose => CDP-4-dehydro-6-deoxy-D-glucose. CDP-glucose <=> CDP-4-dehydro-6-deoxy-D-glucose + H2O (R02426, EC 4.2.1.45). Catalysed by CDP-glucose 4,6-dehydratase: AT302_07060.
3) CDP-4-dehydro-6-deoxy-D-glucose => CDP-4-dehydro-3,6-dideoxy-D-glucose. CDP-4-dehydro-3,6-dideoxy-D-glucose + NAD+ + H2O <=> CDP-4-dehydro-6-deoxy-D-glucose + NADH + H+ (R03391, EC 1.17.1.1). Catalysed by CDP-4-dehydro-6-deoxyglucose reductase, E3: AT302_20060, AT302_02600. Alternatively: CDP-4-dehydro-3,6-dideoxy-D-glucose + NADP+ + H2O <=> CDP-4-dehydro-6-deoxy-D-glucose + NADPH + H+ (R03392, EC 1.17.1.1). Catalysed by CDP-4-dehydro-6-deoxyglucose reductase, E3: AT302_20060, AT302_02600.
4) CDP-4-dehydro-3,6-dideoxy-D-glucose => CDP-abequose. Reaction R08711. No gene is listed for this step.

Further reactions:
* UDP-glucose => UDP-glucuronate. UDP-glucose + H2O + 2 NAD+ <=> UDP-glucuronate + 2 NADH + 2 H+ (R00286, EC 1.1.1.22). Catalysed by UDPglucose 6-dehydrogenase: AT302_00760.
* UDP-N-acetyl-alpha-D-glucosamine <=> UDP-N-acetyl-D-mannosamine (R00420, EC 5.1.3.14). Catalysed by UDP-N-acetylglucosamine 2-epimerase (non-hydrolysing): AT302_05815.
* D-Mannose 1-phosphate <=> GDP-mannose. GTP + D-Mannose 1-phosphate <=> Diphosphate + GDP-mannose (R00885, EC 2.7.7.13). Catalysed by mannose-1-phosphate guanylyltransferase / mannose-6-phosphate isomerase: AT302_07080.
* D-Glucose 1-phosphate <=> UDP-glucose. UTP + D-Glucose 1-phosphate <=> Diphosphate + UDP-glucose (R00289, EC 2.7.7.9). Catalysed by UTP--glucose-1-phosphate uridylyltransferase: AT302_15975.
* N-Acetyl-alpha-D-glucosamine 1-phosphate => UDP-N-acetyl-alpha-D-glucosamine. UTP + N-Acetyl-alpha-D-glucosamine 1-phosphate <=> Diphosphate + UDP-N-acetyl-alpha-D-glucosamine (R00416, EC 2.7.7.23). Catalysed by bifunctional UDP-N-acetylglucosamine pyrophosphorylase / glucosamine-1-phosphate N-acetyltransferase: AT302_09680.

Other genes on the map:
* AT302_21855: UDP-glucose 4-epimerase GalE [K01784; EC 5.1.3.2]

Modules complete in this genome:
* CMP-KDO biosynthesis, ribulose-5P => CMP-KDO (M00063)
* ADP-LDmanHep biosynthesis, sedoheptulose-7P => ADP-LDmanHep (M00064)
* dTDP-L-Rha biosynthesis, Glc-1P => dTDP-L-Rha (M00793)
* GDP-L-Fuc biosynthesis, GDP-Man => GDP-L-Fuc (M01016)
